# Vesicle trafficking > post-Golgi trafficking > vesicle tethering > Golgin-mediated tethering > golgin (CASP)

Organism: Beta vulgaris
Source: MapMan bin assignment (PLAZA 5.0)

Genes assigned to this bin (1):
- EL10Ac5g11426

Identifier: 22.3.4.10.2
Parent bin: Vesicle trafficking > post-Golgi trafficking > vesicle tethering > Golgin-mediated tethering
